Methane metabolism - Candidatus Reidiella endopervernicosa
KEGG pathway rev00680
Organism: Candidatus Reidiella endopervernicosa (Prokaryotes > Bacteria > other Gammaproteobacteria > Reidiella)
The steps and any description are KEGG's general ones. This genome's genes are matched to them by orthology.
Class: Metabolism > Energy metabolism

Serine biosynthesis, glycerate-3P => serine (module M00020, complete in this genome):
1) 3-Phospho-D-glycerate => 3-Phosphonooxypyruvate. 3-Phospho-D-glycerate + NAD+ <=> 3-Phosphonooxypyruvate + NADH + H+ (R01513, EC 1.1.1.95). Catalysed by D-3-phosphoglycerate dehydrogenase / 2-oxoglutarate reductase: HUE57_10440.
2) 3-Phosphonooxypyruvate => O-Phospho-L-serine. O-Phospho-L-serine + 2-Oxoglutarate <=> 3-Phosphonooxypyruvate + L-Glutamate (R04173, EC 2.6.1.52). Catalysed by phosphoserine aminotransferase: serC (HUE57_10435).
3) O-Phospho-L-serine => L-Serine. O-Phospho-L-serine + H2O <=> L-Serine + Orthophosphate (R00582, EC 3.1.3.3). Catalysed by phosphoserine phosphatase: serB (HUE57_07340).

Formaldehyde assimilation, serine pathway (module M00346, partly present):
1) Glycine => L-Serine. 5,10-Methylenetetrahydrofolate + Glycine + H2O <=> Tetrahydrofolate + L-Serine (R00945, EC 2.1.2.1). Catalysed by glycine hydroxymethyltransferase: HUE57_14960.
2) L-Serine => Hydroxypyruvate. L-Serine + Glyoxylate <=> Hydroxypyruvate + Glycine (R00588, EC 2.6.1.45). Catalysed by alanine-glyoxylate transaminase / serine-glyoxylate transaminase / serine-pyruvate transaminase: HUE57_02855.
3) Hydroxypyruvate => D-Glycerate. D-Glycerate + NAD+ <=> Hydroxypyruvate + NADH + H+ (R01388, EC 1.1.1.29). Catalysed by glycerate dehydrogenase: HUE57_16765.
4) D-Glycerate => 2-Phospho-D-glycerate. Reaction R08572. No gene is listed for this step.
5) 2-Phospho-D-glycerate <=> Phosphoenolpyruvate. 2-Phospho-D-glycerate <=> Phosphoenolpyruvate + H2O (R00658, EC 4.2.1.11). Catalysed by enolase 1/2/3: eno (HUE57_12880).
6) Phosphoenolpyruvate => Oxaloacetate. Orthophosphate + Oxaloacetate <=> H2O + Phosphoenolpyruvate + CO2 (R00345, EC 4.1.1.31). Catalysed by phosphoenolpyruvate carboxylase: ppc (HUE57_08020).
7) Oxaloacetate => (S)-Malate. (S)-Malate + NAD+ <=> Oxaloacetate + NADH + H+ (R00342, EC 1.1.1.37). Catalysed by malate dehydrogenase: HUE57_12040, HUE57_12045.
8) (S)-Malate => L-Malyl-CoA. Reaction R01256. No gene is listed for this step.
9) L-Malyl-CoA => Glyoxylate. Reaction R00473. No gene is listed for this step.
10) Glyoxylate => Glycine. Reaction R00588 (HUE57_02855), as in step 2 of module M00346.

Formaldehyde assimilation, ribulose monophosphate pathway (module M00345, partly present):
1) D-Ribulose 5-phosphate + Formaldehyde => D-arabino-Hex-3-ulose 6-phosphate. Reaction R05338. No gene is listed for this step.
2) D-arabino-Hex-3-ulose 6-phosphate => D-Fructose 6-phosphate. Reaction R05339. No gene is listed for this step.
3) D-Fructose 6-phosphate => D-Fructose 1,6-bisphosphate. ATP + D-Fructose 6-phosphate <=> ADP + D-Fructose 1,6-bisphosphate (R00756, EC 2.7.1.11). Catalysed by ATP-dependent phosphofructokinase / diphosphate-dependent phosphofructokinase: HUE57_17995.
4) D-Fructose 1,6-bisphosphate <=> D-Glyceraldehyde 3-phosphate. D-Fructose 1,6-bisphosphate <=> Glycerone phosphate + D-Glyceraldehyde 3-phosphate (R01068, EC 4.1.2.13). Catalysed by fructose-bisphosphate aldolase, class II: HUE57_00160, HUE57_04370.

Further reactions:
- Coenzyme M 7-mercaptoheptanoylthreonine-phosphate heterodisulfide => Coenzyme B + Coenzyme M. Coenzyme B + Coenzyme M + 2 Oxidized ferredoxin <=> Coenzyme M 7-mercaptoheptanoylthreonine-phosphate heterodisulfide + 2 Reduced ferredoxin + 2 H+ (R11931, EC 1.8.7.3). Catalysed by heterodisulfide reductase subunit C2: HUE57_00440.
- Coenzyme M 7-mercaptoheptanoylthreonine-phosphate heterodisulfide => Coenzyme B + Coenzyme M. Coenzyme B + Coenzyme M + 2 Coenzyme F420 + 2 Reduced ferredoxin + 2 H+ <=> Coenzyme M 7-mercaptoheptanoylthreonine-phosphate heterodisulfide + 2 Reduced coenzyme F420 + 2 Oxidized ferredoxin (R11928, EC 1.8.98.4). Catalysed by heterodisulfide reductase subunit C2: HUE57_00440.
- Coenzyme M 7-mercaptoheptanoylthreonine-phosphate heterodisulfide => Coenzyme B + Coenzyme M. Coenzyme B + Coenzyme M + 2 Reduced ferredoxin + 2 H+ <=> Coenzyme M 7-mercaptoheptanoylthreonine-phosphate heterodisulfide + 2 Oxidized ferredoxin + 2 Hydrogen (R11943, EC 1.8.98.5). Catalysed by heterodisulfide reductase subunit C2: HUE57_00440.
- Coenzyme M 7-mercaptoheptanoylthreonine-phosphate heterodisulfide => Coenzyme B + Coenzyme M. Coenzyme B + Coenzyme M + 2 Reduced ferredoxin + 2 CO2 + 2 H+ <=> Coenzyme M 7-mercaptoheptanoylthreonine-phosphate heterodisulfide + 2 Oxidized ferredoxin + 2 Formate (R11944, EC 1.8.98.6). Catalysed by heterodisulfide reductase subunit C2: HUE57_00440.
- Acetate <=> Acetyl-CoA. ATP + Acetate + CoA <=> AMP + Diphosphate + Acetyl-CoA (R00235, EC 6.2.1.1). Catalysed by acetyl-CoA synthetase: acs (HUE57_09660).
- (2R)-3-Sulfolactate => 3-Sulfopyruvate. (2R)-3-Sulfolactate + NAD+ <=> 3-Sulfopyruvate + NADH + H+ (R07136, EC 1.1.1.37). Catalysed by malate dehydrogenase: HUE57_12040, HUE57_12045.
- L-Serine => 5,10-Methylenetetrahydromethanopterin. L-Serine + 5,6,7,8-Tetrahydromethanopterin <=> 5,10-Methylenetetrahydromethanopterin + Glycine + H2O (R09099, EC 2.1.2.1). Catalysed by glycine hydroxymethyltransferase: HUE57_14960.
- 2-Phospho-D-glycerate <=> 3-Phospho-D-glycerate (R01518, EC 5.4.2.12). Catalysed by 2,3-bisphosphoglycerate-independent phosphoglycerate mutase: HUE57_03380.

Other genes on the map:
- HUE57_00445: CoB--CoM heterodisulfide reductase iron-sulfur subunit

Modules complete in this genome:
- Serine biosynthesis, glycerate-3P => serine (M00020)
